# Riboflavin metabolism - Achromobacter aegrifaciens
KEGG pathway aaeg00740
Organism: Achromobacter aegrifaciens (Prokaryotes > Bacteria > Betaproteobacteria > Achromobacter)
Genes are placed on KEGG's reference pathway by orthology. The organism may not use every step.
Class: Metabolism > Metabolism of cofactors and vitamins

Riboflavin biosynthesis, plants and bacteria, GTP => riboflavin/FMN/FAD (module M00125, partly present)
(1) GTP => 2,5-Diamino-6-(5-phospho-D-ribosylamino)pyrimidin-4(3H)-one. GTP + 4 H2O <=> Formate + 2,5-Diamino-6-(5-phospho-D-ribosylamino)pyrimidin-4(3H)-one + 2 Orthophosphate (R00425, EC 3.5.4.25). Catalysed by 3,4-dihydroxy 2-butanone 4-phosphate synthase / GTP cyclohydrolase II: ribBA (RA224_04905).
(2) 2,5-Diamino-6-(5-phospho-D-ribosylamino)pyrimidin-4(3H)-one => 5-Amino-6-(5'-phosphoribosylamino)uracil. 2,5-Diamino-6-(5-phospho-D-ribosylamino)pyrimidin-4(3H)-one + H2O <=> 5-Amino-6-(5'-phosphoribosylamino)uracil + Ammonia (R03459, EC 3.5.4.26). Catalysed by diaminohydroxyphosphoribosylaminopyrimidine deaminase / 5-amino-6-(5-phosphoribosylamino)uracil reductase: ribD (RA224_29025).
(3) 5-Amino-6-(5'-phosphoribosylamino)uracil => 5-Amino-6-(5'-phospho-D-ribitylamino)uracil. 5-Amino-6-(5'-phospho-D-ribitylamino)uracil + NADP+ <=> 5-Amino-6-(5'-phosphoribosylamino)uracil + NADPH + H+ (R03458, EC 1.1.1.193). Catalysed by diaminohydroxyphosphoribosylaminopyrimidine deaminase / 5-amino-6-(5-phosphoribosylamino)uracil reductase: ribD.
(4) 5-Amino-6-(5'-phospho-D-ribitylamino)uracil => 5-Amino-6-(1-D-ribitylamino)uracil. Reaction R07280. No gene is listed for this step.
(5) New starting compound: D-Ribulose 5-phosphate => L-3,4-Dihydroxybutan-2-one 4-phosphate. D-Ribulose 5-phosphate <=> L-3,4-Dihydroxybutan-2-one 4-phosphate + Formate (R07281, EC 4.1.99.12). Catalysed by 3,4-dihydroxy 2-butanone 4-phosphate synthase: ribB (RA224_00200); 3,4-dihydroxy 2-butanone 4-phosphate synthase / GTP cyclohydrolase II: ribBA.
(6) 5-Amino-6-(1-D-ribitylamino)uracil + L-3,4-Dihydroxybutan-2-one 4-phosphate => 6,7-Dimethyl-8-(D-ribityl)lumazine. 5-Amino-6-(1-D-ribitylamino)uracil + L-3,4-Dihydroxybutan-2-one 4-phosphate <=> 6,7-Dimethyl-8-(D-ribityl)lumazine + 2 H2O + Orthophosphate (R04457, EC 2.5.1.78). Catalysed by 6,7-dimethyl-8-ribityllumazine synthase: ribH (RA224_04910).
(7) 6,7-Dimethyl-8-(D-ribityl)lumazine => Riboflavin. 2 6,7-Dimethyl-8-(D-ribityl)lumazine <=> Riboflavin + 5-Amino-6-(1-D-ribitylamino)uracil (R00066, EC 2.5.1.9). Catalysed by riboflavin synthase: RA224_19855.
(8) Riboflavin => FMN. ATP + Riboflavin <=> ADP + FMN (R00549, EC 2.7.1.26). Catalysed by riboflavin kinase / FMN adenylyltransferase: RA224_12710.
(9) FMN => FAD. ATP + FMN <=> Diphosphate + FAD (R00161, EC 2.7.7.2). Catalysed by riboflavin kinase / FMN adenylyltransferase: RA224_12710.

Further reactions
Dimethylallyl phosphate + Reduced FMN => Prenylated FMNH2. Dimethylallyl phosphate + Reduced FMN <=> Prenylated FMNH2 + Orthophosphate (R11225, EC 2.5.1.129). Catalysed by flavin prenyltransferase: RA224_29645.
FMN => Reduced FMN. Reduced FMN + NADP+ <=> FMN + NADPH + H+ (R05706, EC 1.5.1.38). Catalysed by FMN reductase: ssuE (RA224_01500).
Dimethylallyl diphosphate => Dimethylallyl phosphate. Dimethylallyl diphosphate + H2O <=> Dimethylallyl phosphate + Orthophosphate (R12896, EC 3.6.1.-). Catalysed by ADP-ribose diphosphatase: RA224_11990.
Prenol => Dimethylallyl phosphate. Prenol + ATP <=> Dimethylallyl phosphate + ADP (R12897, EC 2.7.1.-). Catalysed by hydroxyethylthiazole kinase: thiM (RA224_13495).
